Spermidine biosynthesis in Blastococcus saxobsidens

Class: Amine and polyamine biosynthesis. Proteins placed by automatic annotation (unreviewed entries).

Sub-pathway: spermidine from putrescine
Step 1 of 1: spermidine synthase (EC 2.5.1.16). Genes: speE (BKA19_1579, A0A4Q7Y7G5)
  S-adenosyl 3-(methylsulfanyl)propylamine + putrescine = S-methyl-5'-thioadenosine + spermidine + H(+) [RHEA:12721]
